A KEGG organism pathway
Organism: Alteromonas mediterranea U8 (Prokaryotes > Bacteria > other Gammaproteobacteria > Alteromonas)
Projected from a reference pathway through KEGG orthologs, so not all of it need apply to this organism.

Reaction sequence 1:
(1) 5-Phospho-alpha-D-ribose 1-diphosphate + L-Glutamine => 5-Phosphoribosylamine. 5-Phosphoribosylamine + Diphosphate + L-Glutamate <=> L-Glutamine + 5-Phospho-alpha-D-ribose 1-diphosphate + H2O (R01072, EC 2.4.2.14). Catalysed by amidophosphoribosyltransferase: I634_12125.
(2) 5-Phosphoribosylamine => 5'-Phosphoribosylglycinamide. ATP + 5-Phosphoribosylamine + Glycine <=> ADP + Orthophosphate + 5'-Phosphoribosylglycinamide (R04144, EC 6.3.4.13). Catalysed by phosphoribosylamine---glycine ligase: I634_18560.
(3) 5'-Phosphoribosylglycinamide => 5'-Phosphoribosyl-N-formylglycinamide. 10-Formyltetrahydrofolate + 5'-Phosphoribosylglycinamide <=> Tetrahydrofolate + 5'-Phosphoribosyl-N-formylglycinamide (R04325, EC 2.1.2.2). Catalysed by phosphoribosylglycinamide formyltransferase 1: I634_10805.
(4) 5'-Phosphoribosyl-N-formylglycinamide => 2-(Formamido)-N1-(5'-phosphoribosyl)acetamidine. ATP + 5'-Phosphoribosyl-N-formylglycinamide + L-Glutamine + H2O <=> ADP + Orthophosphate + 2-(Formamido)-N1-(5'-phosphoribosyl)acetamidine + L-Glutamate (R04463, EC 6.3.5.3). Catalysed by phosphoribosylformylglycinamidine synthase: I634_05095.
(5) 2-(Formamido)-N1-(5'-phosphoribosyl)acetamidine => Aminoimidazole ribotide. ATP + 2-(Formamido)-N1-(5'-phosphoribosyl)acetamidine <=> ADP + Orthophosphate + Aminoimidazole ribotide (R04208, EC 6.3.3.1). Catalysed by phosphoribosylformylglycinamidine cyclo-ligase: I634_10800.
(6) Aminoimidazole ribotide => 5-Carboxyamino-1-(5-phospho-D-ribosyl)imidazole. ATP + Aminoimidazole ribotide + HCO3- <=> ADP + Orthophosphate + 5-Carboxyamino-1-(5-phospho-D-ribosyl)imidazole (R07404, EC 6.3.4.18). Catalysed by 5-(carboxyamino)imidazole ribonucleotide synthase: I634_02830.
(7) 5-Carboxyamino-1-(5-phospho-D-ribosyl)imidazole <=> 1-(5-Phospho-D-ribosyl)-5-amino-4-imidazolecarboxylate (R07405, EC 5.4.99.18). Catalysed by 5-(carboxyamino)imidazole ribonucleotide mutase: I634_02825.
(8) 1-(5-Phospho-D-ribosyl)-5-amino-4-imidazolecarboxylate <=> 1-(5'-Phosphoribosyl)-5-amino-4-(N-succinocarboxamide)-imidazole. ATP + 1-(5-Phospho-D-ribosyl)-5-amino-4-imidazolecarboxylate + L-Aspartate <=> ADP + Orthophosphate + 1-(5'-Phosphoribosyl)-5-amino-4-(N-succinocarboxamide)-imidazole (R04591, EC 6.3.2.6). Catalysed by phosphoribosylaminoimidazole-succinocarboxamide synthase: I634_10735.
(9) 1-(5'-Phosphoribosyl)-5-amino-4-(N-succinocarboxamide)-imidazole <=> 1-(5'-Phosphoribosyl)-5-amino-4-imidazolecarboxamide. 1-(5'-Phosphoribosyl)-5-amino-4-(N-succinocarboxamide)-imidazole <=> Fumarate + 1-(5'-Phosphoribosyl)-5-amino-4-imidazolecarboxamide (R04559, EC 4.3.2.2). Catalysed by adenylosuccinate lyase: I634_08880.
(10) 1-(5'-Phosphoribosyl)-5-amino-4-imidazolecarboxamide => 1-(5'-Phosphoribosyl)-5-formamido-4-imidazolecarboxamide. 10-Formyltetrahydrofolate + 1-(5'-Phosphoribosyl)-5-amino-4-imidazolecarboxamide <=> Tetrahydrofolate + 1-(5'-Phosphoribosyl)-5-formamido-4-imidazolecarboxamide (R04560, EC 2.1.2.3). Catalysed by phosphoribosylaminoimidazolecarboxamide formyltransferase / IMP cyclohydrolase: I634_18550.
(11) 1-(5'-Phosphoribosyl)-5-formamido-4-imidazolecarboxamide <=> IMP. IMP + H2O <=> 1-(5'-Phosphoribosyl)-5-formamido-4-imidazolecarboxamide (R01127, EC 3.5.4.10). Catalysed by phosphoribosylaminoimidazolecarboxamide formyltransferase / IMP cyclohydrolase: I634_18550.

Reaction sequence 2:
(1) IMP => Xanthosine 5'-phosphate. IMP + NAD+ + H2O <=> Xanthosine 5'-phosphate + NADH + H+ (R01130, EC 1.1.1.205). Catalysed by IMP dehydrogenase: I634_13185.
(2) Xanthosine 5'-phosphate => GMP. ATP + Xanthosine 5'-phosphate + Ammonia <=> AMP + Diphosphate + GMP (R01230, EC 6.3.5.2). Catalysed by GMP synthase (glutamine-hydrolysing): guaA (I634_13180). Alternatively: ATP + Xanthosine 5'-phosphate + L-Glutamine + H2O <=> AMP + Diphosphate + GMP + L-Glutamate (R01231, EC 6.3.5.2). Catalysed by GMP synthase (glutamine-hydrolysing): guaA.
(3) GMP <=> GDP. ATP + GMP <=> ADP + GDP (R00332, EC 2.7.4.8). Catalysed by guanylate kinase: gmk (I634_00665).
(4) GDP <=> GTP. ATP + GDP <=> ADP + GTP (R00330, EC 2.7.4.6). Catalysed by nucleoside-diphosphate kinase: I634_13245.

Reaction sequence 3:
(1) IMP => N6-(1,2-Dicarboxyethyl)-AMP. GTP + IMP + L-Aspartate <=> GDP + Orthophosphate + N6-(1,2-Dicarboxyethyl)-AMP (R01135, EC 6.3.4.4). Catalysed by adenylosuccinate synthase: I634_02900.
(2) N6-(1,2-Dicarboxyethyl)-AMP => AMP. N6-(1,2-Dicarboxyethyl)-AMP <=> Fumarate + AMP (R01083, EC 4.3.2.2). Catalysed by adenylosuccinate lyase: I634_08880.
(3) AMP <=> ADP. ATP + AMP <=> 2 ADP (R00127, EC 2.7.4.3). Catalysed by adenylate kinase: I634_12605.
(4) ADP <=> ATP. ATP + NDP <=> ADP + Nucleoside triphosphate (R00331, EC 2.7.4.6). Catalysed by nucleoside-diphosphate kinase: I634_13245.

Reaction sequence 4:
(1) ADP => dADP. dADP + Thioredoxin disulfide + H2O <=> Thioredoxin + ADP (R02017, EC 1.17.4.1). Catalysed by ribonucleoside-diphosphate reductase alpha chain: I634_10695; ribonucleoside-diphosphate reductase beta chain: nrdB (I634_10700).
(2) dADP <=> dATP. ATP + dADP <=> ADP + dATP (R01137, EC 2.7.4.6). Catalysed by nucleoside-diphosphate kinase: I634_13245.
(3) New starting compound: GDP => dGDP. dGDP + Thioredoxin disulfide + H2O <=> GDP + Thioredoxin (R02019, EC 1.17.4.1). Catalysed by ribonucleoside-diphosphate reductase alpha chain: I634_10695; ribonucleoside-diphosphate reductase beta chain: nrdB.
(4) dGDP <=> dGTP. ATP + dGDP <=> ADP + dGTP (R01857, EC 2.7.4.6). Catalysed by nucleoside-diphosphate kinase: I634_13245.
(5) New starting compound: CDP => dCDP. dCDP + Thioredoxin disulfide + H2O <=> Thioredoxin + CDP (R02024, EC 1.17.4.1). Catalysed by ribonucleoside-diphosphate reductase alpha chain: I634_10695; ribonucleoside-diphosphate reductase beta chain: nrdB.
(6) dCDP => dCTP. ATP + dCDP <=> ADP + dCTP (R02326, EC 2.7.4.6). Catalysed by nucleoside-diphosphate kinase: I634_13245.
(7) New starting compound: UDP => dUDP. dUDP + Thioredoxin disulfide + H2O <=> Thioredoxin + UDP (R02018, EC 1.17.4.1). Catalysed by ribonucleoside-diphosphate reductase alpha chain: I634_10695; ribonucleoside-diphosphate reductase beta chain: nrdB.
(8) dUDP => dUTP. ATP + dUDP <=> ADP + dUTP (R02331, EC 2.7.4.6). Catalysed by nucleoside-diphosphate kinase: I634_13245.

Reaction sequence 5:
(1) GMP => Guanosine. GMP + H2O <=> Guanosine + Orthophosphate (R01227, EC 3.1.3.-). Catalysed by GMP/IMP 5'-nucleotidase: I634_18705.
(2) Guanosine <=> Guanine. Guanosine + Orthophosphate <=> Guanine + alpha-D-Ribose 1-phosphate (R02147, EC 2.4.2.1). Catalysed by purine-nucleoside/S-methyl-5'-thioadenosine phosphorylase / adenosine deaminase: I634_12710; purine/pyrimidine-nucleoside phosphorylase: I634_05525.
(3) Guanine => Xanthine. Guanine + H2O <=> Xanthine + Ammonia (R01676, EC 3.5.4.3). Catalysed by guanine deaminase: I634_07640.
(4) Xanthine => Urate. Xanthine + NAD+ + H2O <=> Urate + NADH + H+ (R02103, EC 1.17.1.4). Catalysed by xanthine dehydrogenase YagR molybdenum-binding subunit: I634_13925; xanthine dehydrogenase YagS FAD-binding subunit: I634_13920; xanthine dehydrogenase small subunit: I634_07665; xanthine dehydrogenase large subunit: I634_07660; xanthine dehydrogenase YagT iron-sulfur-binding subunit: I634_13915.

Reaction sequence 6 (genes listed for only part of it):
(1) AMP => IMP. Reaction R00181. No gene is listed for this step.
(2) IMP => Inosine. IMP + H2O <=> Inosine + Orthophosphate (R01126, EC 3.1.3.-). Catalysed by GMP/IMP 5'-nucleotidase: I634_18705.
(3) From the substrate of step 1: AMP => Adenosine. Reaction R00183. No gene is listed for this step.
(4) Adenosine => Inosine. Adenosine + H2O <=> Inosine + Ammonia (R01560, EC 3.5.4.4). Catalysed by purine-nucleoside/S-methyl-5'-thioadenosine phosphorylase / adenosine deaminase: I634_12710.
(5) Inosine <=> Hypoxanthine. Inosine + Orthophosphate <=> Hypoxanthine + alpha-D-Ribose 1-phosphate (R01863, EC 2.4.2.1). Catalysed by purine-nucleoside/S-methyl-5'-thioadenosine phosphorylase / adenosine deaminase: I634_12710; purine/pyrimidine-nucleoside phosphorylase: I634_05525.
(6) Hypoxanthine => Xanthine. Hypoxanthine + NAD+ + H2O <=> Xanthine + NADH + H+ (R01768, EC 1.17.1.4). Catalysed by xanthine dehydrogenase YagR molybdenum-binding subunit: I634_13925; xanthine dehydrogenase YagS FAD-binding subunit: I634_13920; xanthine dehydrogenase small subunit: I634_07665; xanthine dehydrogenase large subunit: I634_07660; xanthine dehydrogenase YagT iron-sulfur-binding subunit: I634_13915.
(7) Xanthine => Urate. Reaction R02103 (I634_13925, I634_13920, I634_07665, I634_07660, I634_13915), as in step 4 of reaction sequence 5.

Reaction sequence 7 (genes listed for only part of it):
(1) Xanthine => Urate. Reaction R02103 (I634_13925, I634_13920, I634_07665, I634_07660, I634_13915), as in step 4 of reaction sequence 5.
(2) Urate => 5-Hydroxyisourate. Reaction R02106 or R09514. No gene is listed for this step.
(3) 5-Hydroxyisourate => 5-Hydroxy-2-oxo-4-ureido-2,5-dihydro-1H-imidazole-5-carboxylate. 5-Hydroxyisourate + H2O <=> 5-Hydroxy-2-oxo-4-ureido-2,5-dihydro-1H-imidazole-5-carboxylate (R06601, EC 3.5.2.17). Catalysed by 5-hydroxyisourate hydrolase: I634_07645.
(4) 5-Hydroxy-2-oxo-4-ureido-2,5-dihydro-1H-imidazole-5-carboxylate => (S)-Allantoin. 5-Hydroxy-2-oxo-4-ureido-2,5-dihydro-1H-imidazole-5-carboxylate <=> (S)-Allantoin + CO2 (R06604, EC 4.1.1.97). Catalysed by 2-oxo-4-hydroxy-4-carboxy-5-ureidoimidazoline decarboxylase: I634_07650.
(5) (S)-Allantoin <=> Allantoate. (S)-Allantoin + H2O <=> Allantoate (R02425, EC 3.5.2.5). Catalysed by allantoinase: I634_07680.
(6) Allantoate <=> Urea. Reaction R02422. No gene is listed for this step.

Further reactions:
D-Ribose 5-phosphate => 5-Phospho-alpha-D-ribose 1-diphosphate. ATP + D-Ribose 5-phosphate <=> AMP + 5-Phospho-alpha-D-ribose 1-diphosphate (R01049, EC 2.7.6.1). Catalysed by ribose-phosphate pyrophosphokinase: I634_07340.
1-(5'-Phosphoribosyl)-5-amino-4-imidazolecarboxamide <=> 5-Amino-4-imidazolecarboxyamide. 1-(5'-Phosphoribosyl)-5-amino-4-imidazolecarboxamide + Diphosphate <=> 5-Amino-4-imidazolecarboxyamide + 5-Phospho-alpha-D-ribose 1-diphosphate (R04378, EC 2.4.2.7). Catalysed by adenine phosphoribosyltransferase: I634_12645.
AMP => Adenine. AMP + H2O <=> Adenine + D-Ribose 5-phosphate (R00182, EC 3.2.2.4). Catalysed by pyrimidine/purine-5'-nucleotide nucleosidase: I634_04905.
Adenine => Hypoxanthine. Adenine + H2O <=> Hypoxanthine + Ammonia (R01244, EC 3.5.4.2). Catalysed by adenine deaminase: I634_07695.
dAMP <=> dADP. ATP + dAMP <=> ADP + dADP (R01547, EC 2.7.4.3). Catalysed by adenylate kinase: I634_12605.
dAMP <=> Deoxyadenosine. dAMP + H2O <=> Deoxyadenosine + Orthophosphate (R02088, EC 3.1.3.89). Catalysed by 5'-deoxynucleotidase: I634_11205, I634_11260, I634_11605.
AMP <=> Adenine. AMP + Diphosphate <=> Adenine + 5-Phospho-alpha-D-ribose 1-diphosphate (R00190, EC 2.4.2.7). Catalysed by adenine phosphoribosyltransferase: I634_12645.
Adenosine <=> Adenine. Adenosine + Orthophosphate <=> Adenine + alpha-D-Ribose 1-phosphate (R01561, EC 2.4.2.1). Catalysed by purine-nucleoside/S-methyl-5'-thioadenosine phosphorylase / adenosine deaminase: I634_12710; purine/pyrimidine-nucleoside phosphorylase: I634_05525.
Xanthosine <=> Xanthine. Xanthosine + Orthophosphate <=> Xanthine + alpha-D-Ribose 1-phosphate (R02297, EC 2.4.2.1). Catalysed by purine/pyrimidine-nucleoside phosphorylase: I634_05525.
Allantoate => (S)-Ureidoglycine. Allantoate + H2O <=> (S)-Ureidoglycine + Ammonia + CO2 (R02423, EC 3.5.3.9). Catalysed by allantoate deiminase: I634_07745.
Urea => HCO3- + Ammonia. Urea + 2 H2O <=> HCO3- + 2 Ammonia (R13420, EC 3.5.1.5). Catalysed by urease subunit alpha: ureC (I634_14085); urease subunit beta: I634_14090; urease subunit gamma: ureA (I634_14095).
Oxamate => Oxalate + Ammonia. Oxamate + H2O <=> Oxalate + Ammonia (R11617, EC 3.5.1.126). Catalysed by oxamate amidohydrolase: I634_07760.
(S)-Ureidoglycine => Glycine + Oxalureate. (S)-Ureidoglycine + Glyoxylate <=> Glycine + Oxalureate (R10908, EC 2.6.1.112). Catalysed by (S)-ureidoglycine---glyoxylate transaminase: I634_07750.
P1,P4-Bis(5'-adenosyl)tetraphosphate => ADP. P1,P4-Bis(5'-adenosyl)tetraphosphate + H2O <=> 2 ADP (R00125, EC 3.6.1.41). Catalysed by bis(5'-nucleosyl)-tetraphosphatase (symmetrical): apaH (I634_03930).
ATP => AMP. ATP + H2O <=> AMP + Diphosphate (R00087, EC 3.6.1.9). Catalysed by nucleoside triphosphate diphosphatase: I634_04015.
ATP => 3',5'-Cyclic AMP. ATP <=> 3',5'-Cyclic AMP + Diphosphate (R00089, EC 4.6.1.1). Catalysed by adenylate cyclase: I634_08875, I634_02390; adenylate cyclase, class 1: I634_13880.
3',5'-Cyclic AMP => AMP. 3',5'-Cyclic AMP + H2O <=> AMP (R00191, EC 3.1.4.53). Catalysed by 3',5'-cyclic-AMP phosphodiesterase: I634_03390.
dGTP => dGMP. dGTP + H2O <=> dGMP + Diphosphate (R01855, EC 3.6.1.-). Catalysed by XTP/dITP diphosphohydrolase: I634_04675.
dGMP <=> Deoxyguanosine. dGMP + H2O <=> Deoxyguanosine + Orthophosphate (R01968, EC 3.1.3.89). Catalysed by 5'-deoxynucleotidase: I634_11205, I634_11260, I634_11605.
dGMP <=> dGDP. ATP + dGMP <=> ADP + dGDP (R02090, EC 2.7.4.8). Catalysed by guanylate kinase: gmk.
N6-Succino-2-amino-2'-deoxyadenylate => dZMP. N6-Succino-2-amino-2'-deoxyadenylate <=> dZMP + Fumarate (R12851, EC 4.3.2.2). Catalysed by adenylosuccinate lyase: I634_08880.
dZMP => dZDP. dZMP + ATP <=> dZDP + ADP (R12852, EC 2.7.4.8). Catalysed by guanylate kinase: gmk.
dZDP => dZTP. dZDP + ATP <=> dZTP + ADP (R12853, EC 2.7.4.6). Catalysed by nucleoside-diphosphate kinase: I634_13245.
dGTP => Deoxyguanosine. dGTP + H2O <=> Deoxyguanosine + Triphosphate (R01856, EC 3.1.5.1). Catalysed by dGTPase: I634_11265.
GTP => GMP. GTP + H2O <=> GMP + Diphosphate (R00426, EC 3.6.1.9). Catalysed by nucleoside triphosphate diphosphatase: I634_04015.
GTP => Guanosine 3'-diphosphate 5'-triphosphate. ATP + GTP <=> AMP + Guanosine 3'-diphosphate 5'-triphosphate (R00429, EC 2.7.6.5). Catalysed by GTP pyrophosphokinase: relA (I634_04010); GTP diphosphokinase / guanosine-3',5'-bis(diphosphate) 3'-diphosphatase: I634_00675.
Guanosine 3'-diphosphate 5'-triphosphate <=> Guanosine 3',5'-bis(diphosphate). Guanosine 3'-diphosphate 5'-triphosphate + H2O <=> Guanosine 3',5'-bis(diphosphate) + Orthophosphate (R03409, EC 3.6.1.11, 3.6.1.40). Catalysed by exopolyphosphatase / guanosine-5'-triphosphate,3'-diphosphate pyrophosphatase: I634_02790, I634_04375.
Guanosine 3',5'-bis(diphosphate) <=> GDP. Guanosine 3',5'-bis(diphosphate) + H2O <=> GDP + Diphosphate (R00336, EC 3.1.7.2). Catalysed by GTP diphosphokinase / guanosine-3',5'-bis(diphosphate) 3'-diphosphatase: I634_00675.
GTP => 3',5'-Cyclic GMP. GTP <=> 3',5'-Cyclic GMP + Diphosphate (R00434, EC 4.6.1.1). Catalysed by adenylate cyclase: I634_08875, I634_02390; adenylate cyclase, class 1: I634_13880.
ITP => IDP. ITP + H2O <=> IDP + Orthophosphate (R00719, EC 3.6.1.73). Catalysed by inosine/xanthosine triphosphatase: I634_18700.
IDP <=> ITP. ATP + IDP <=> ADP + ITP (R00722, EC 2.7.4.6). Catalysed by nucleoside-diphosphate kinase: I634_13245.
ITP => IMP. ITP + H2O <=> IMP + Diphosphate (R00720, EC 3.6.1.66). Catalysed by XTP/dITP diphosphohydrolase: I634_04675; nucleoside triphosphate diphosphatase: I634_04015.
ADP-ribose => D-Ribose 5-phosphate. ADP-ribose + H2O <=> AMP + D-Ribose 5-phosphate (R01054, EC 3.6.1.13, 3.6.1.-). Catalysed by ADP-ribose diphosphatase: I634_03380; ADP compounds hydrolase: nudE (I634_18710).
alpha-D-Ribose 1-phosphate <=> D-Ribose 5-phosphate (R01057, EC 5.4.2.2). Catalysed by phosphoglucomutase: I634_07460.
XTP => Xanthosine 5'-phosphate. XTP + H2O <=> Xanthosine 5'-phosphate + Diphosphate (R02720, EC 3.6.1.66). Catalysed by XTP/dITP diphosphohydrolase: I634_04675.
dIDP <=> dITP. ATP + dIDP <=> ADP + dITP (R03530, EC 2.7.4.6). Catalysed by nucleoside-diphosphate kinase: I634_13245.
dITP => 2'-Deoxyinosine 5'-phosphate. dITP + H2O <=> 2'-Deoxyinosine 5'-phosphate + Diphosphate (R03531, EC 3.6.1.66). Catalysed by XTP/dITP diphosphohydrolase: I634_04675.
Sulfate => Adenylyl sulfate. ATP + Sulfate <=> Diphosphate + Adenylyl sulfate (R00529, EC 2.7.7.4). Catalysed by sulfate adenylyltransferase subunit 1: I634_06195; sulfate adenylyltransferase subunit 2: I634_06210.
Adenylyl sulfate => 3'-Phosphoadenylyl sulfate. ATP + Adenylyl sulfate <=> ADP + 3'-Phosphoadenylyl sulfate (R00509, EC 2.7.1.25). Catalysed by adenylylsulfate kinase: I634_06205.

Compounds on the reference map, across all species:
ATP; ADP; CO2; Ammonia; AMP; GDP; Glycine; DNA; GTP; RNA; Glyoxylate; 3'-Phosphoadenylyl sulfate; Adenosine 3',5'-bisphosphate; Sulfate; L-Glutamine; ITP; Urea; IDP; D-Ribose 5-phosphate; 5-Phospho-alpha-D-ribose 1-diphosphate; IMP; dATP; GMP; Adenine; Carbamoyl phosphate; dADP; Oxalate; Adenosine; Adenylyl sulfate; Guanine; Hypoxanthine; dGTP; HCO3-; Inosine; ADP-ribose; Deoxyguanosine; dAMP; dGDP; dGMP; Urate; Xanthine; Guanosine; Allantoate; Deoxyadenosine; 3',5'-Cyclic AMP; (S)-Ureidoglycolate; alpha-D-Ribose 1-phosphate; Xanthosine 5'-phosphate; XTP; Oxalureate; 3',5'-Cyclic GMP; Guanosine 3',5'-bis(diphosphate); P1,P4-Bis(5'-adenosyl)tetraphosphate; P1,P4-Bis(5'-guanosyl) tetraphosphate; dIDP; dITP; 3'-AMP; Oxamate; Xanthosine; (S)-Ureidoglycine; (R)(-)-Allantoin; (S)-Allantoin; 2',3'-Cyclic AMP; N-Formiminoglycine; 5-Phosphoribosylamine; Aminoimidazole ribotide; Adenosine tetraphosphate; Inosine 5'-tetraphosphate; N6-(1,2-Dicarboxyethyl)-AMP; 5'-Phosphoribosylglycinamide; 5-Amino-4-imidazolecarboxyamide; 5'-Phosphoribosyl-N-formylglycinamide; P1,P4-Bis(5'-xanthosyl) tetraphosphate; Guanosine 3'-diphosphate 5'-triphosphate; 2-(Formamido)-N1-(5'-phosphoribosyl)acetamidine; 1-(5'-Phosphoribosyl)-5-amino-4-imidazolecarboxamide; 1-(5'-Phosphoribosyl)-5-formamido-4-imidazolecarboxamide; 1-(5-Phospho-D-ribosyl)-5-amino-4-imidazolecarboxylate; 1-(5'-Phosphoribosyl)-5-amino-4-(N-succinocarboxamide)-imidazole; 5-Aminoimidazole; Deoxyinosine; Urate-3-ribonucleoside; 5-Ureido-4-imidazole carboxylate; 5-Amino-4-imidazole carboxylate; Acetyl adenylate; Guanosine 3'-phosphate; 2',3'-Cyclic GMP; Imidazolone; 2'-Deoxyinosine 5'-phosphate; P1,P3-Bis(5'-adenosyl) triphosphate; 5'-Benzoylphosphoadenosine; 5'-Butyrylphosphoinosine; 5-Hydroxyisourate; 5-Hydroxy-2-oxo-4-ureido-2,5-dihydro-1H-imidazole-5-carboxylate; 5-Carboxyamino-1-(5-phospho-D-ribosyl)imidazole; N6-Succino-2-amino-2'-deoxyadenylate; dZMP; dZDP; dZTP; 8-Hydroxyadenine; 2,8-Dihydroxyadenine

The pathway described above: Purine metabolism - Alteromonas mediterranea U8
KEGG pathway amao00230
Class: Metabolism > Nucleotide metabolism

Modules complete in this genome:
De novo purine biosynthesis, PRPP + glutamine => IMP (M00048)
Adenine ribonucleotide biosynthesis, IMP => ADP,ATP (M00049)
Guanine ribonucleotide biosynthesis, IMP => GDP,GTP (M00050)
Deoxyribonucleotide biosynthesis, ADP/GDP/CDP/UDP => dATP/dGTP/dCTP/dUTP (M00053)
PRPP biosynthesis, ribose-5P => PRPP (M00005)
Guanine ribonucleotide degradation, GMP => Urate (M00959)

Related pathways:
Pentose phosphate pathway; Arginine biosynthesis; Alanine, aspartate and glutamate metabolism; Glycine, serine and threonine metabolism; Histidine metabolism; Glyoxylate and dicarboxylate metabolism; Thiamine metabolism; Riboflavin metabolism; Folate biosynthesis
